Nitrogen metabolism - Nonlabens ponticola
KEGG pathway noj00910
Organism: Nonlabens ponticola (Prokaryotes > Bacteria > Bacteroidota > Nonlabens)
Genes are placed on KEGG's reference pathway by orthology. The organism may not use every step.
Only part of this genome's gene assignments is listed here.
Class: Metabolism > Energy metabolism

[Reactions]
- Ammonia => L-Glutamine. ATP + L-Glutamate + Ammonia <=> ADP + Orthophosphate + L-Glutamine (R00253, EC 6.3.1.2). Catalysed by glutamine synthetase: EJ995_06845.
- Nitrile => Ammonia. Nitrile + 2 H2O <=> Carboxylate + Ammonia (R00540, EC 3.5.5.1). Catalysed by nitrilase: EJ995_04850.
